Lacto-N-neotetraose biosynthesis in Pandoraea pneumonica

Class: Glycan metabolism. Proteins placed by automatic annotation (unreviewed entries).

Other members. Genes: PPN31114_04553 (A0A5E4YI04), PPN31114_05266 (A0A5E4Z9G3)
